Organism: Physcomitrium patens
Source: MapMan bin assignment (PLAZA 5.0)

Genes assigned to this bin (1):
- LOC112280908 (uncharacterized LOC112280908)

MapMan bin: Cell cycle organisation > DNA replication > elongation > DNA polymerase delta complex > component POLD4
Identifier: 13.2.3.2.4
Parent bin: Cell cycle organisation > DNA replication > elongation > DNA polymerase delta complex
